IgSF CAM signaling - Monomorium pharaonis (pharaoh ant)
KEGG pathway mpha04517
Organism: Monomorium pharaonis (pharaoh ant) (Eukaryotes > Animals > Insects > Hymenoptera)
Derived from the reference map by orthology, which does not show that the pathway is active here.

Interactions and regulation (reference wiring, genes placed by orthology)
- Key: -> activation, -| inhibition, => induced expression, =| repressed expression, --- binding, -+- dissociation, ..> indirect effect, -/- lost interaction, ... state change.
- Nrg --- Nrg
- Nrg -> PlexB/PlexA; 105837307 [ANK2]
- 105837307 [ANK2] --- kst group (kst, beta-Spec, alpha-Spec, 114253837 [SPTAN])
- Fak -> Src64B
- Src64B -> Rho1
- 105830683 [NTN1] --- 105828808 [UNC5]/105840115 [UNC5]
- 105828808 [UNC5]/105840115 [UNC5] -> 105836746 [PTPN11]
- Src64B -> 105828808 [UNC5]/105840115 [UNC5] (phosphorylation)
- Fak -> 105828808 [UNC5]/105840115 [UNC5] (phosphorylation)
- sl -> D-myo-Inositol 1,4,5-trisphosphate
- cno -> Rap1
- 105831101 [RAPGEF2] -> Rap1
- sli/105834056 [SLIT1] --- 105834058 [ROBO2]
- 105834058 [ROBO2] -> 105835085 [SRGAP]; Abl
- 105834058 [ROBO2] -| Akt
- Abl -| 105835473 [CTNNB1] (phosphorylation)
- 105835085 [SRGAP] -| 105834494 [CDC42]/105840933 [CDC42]/118644791 [CDC42]; Rho1
- Akt -| 105830340 [GSK3B] (phosphorylation)
- 105830340 [GSK3B] -| 105835473 [CTNNB1] (phosphorylation)
- 105828604 [AIP3] -> Rap1
- sli --- 105834058 [ROBO2]
- 105835085 [SRGAP] -| the complex of zip + sqh/Mlc-c
- the complex of 105835895 [WASL] + mbt -> Arp1 group (Arp1, 105830473 [ACTB_G1], 105835740 [ACTB_G1], 105835742 [ACTB_G1])
- cora --- alpha-Spec/114253837 [SPTAN]
- 105834494 [CDC42]/105840933 [CDC42]/118644791 [CDC42] -> IRSp53
- IRSp53 -> Arp1 group (indirect effect)
- Pax -| Arf51F
- Arf51F -> Mtl/Rac1/105839779 [RAC1]
- Lar --- Lar
- Lar -> Liprin-alpha; the complex of ckn + CASK
- Liprin-alpha -> Grip
- sns --- sns; 105834888 [KIRREL]
- 105834888 [KIRREL] -> pyd; dock; the complex of 105830207 [PARD3] + par-6 + aPKC; CASK
- dock -> 105835895 [WASL] (indirect effect)
- 105835895 [WASL] -> Arpc5 group (Arpc5, Arpc4, Arpc3A, Arpc1, Arp3, Arp2, Arpc2, 105837299 [ACTR2]) (indirect effect)
- Arpc5 group -> Arp1 group
- pyd -> 105828604 [AIP3] (indirect effect)
- 105828604 [AIP3] -> Arp1 group
- sns -> pyd; dock; the complex of 105830207 [PARD3] + par-6 + aPKC
- 105834888 [KIRREL] --- sns; 105834888 [KIRREL]
- Rho1 group (Rho1, Mtl, Rac1, 105839779 [RAC1]) -> Fak; Pax; 105833066 [MYLK] (indirect effect)
- Rho1 group -> Actn
- Actn --- Arp1 group
- Pkc53E -> 105835049 [P38]; bsk; rl (indirect effect)
- Dok -> vap (indirect effect)
- cno -> smash; Actn; CAP; Vinc; 105834494 [CDC42]/105840933 [CDC42]/118644791 [CDC42]
- smash -> Arp1 group
- Actn -> Arp1 group
- CAP -> Arp1 group
- Vinc -> Arp1 group
- CASK -> Arp1 group (indirect effect)
- vari -> Arp1 group (indirect effect)
- sl -> Calcium cation (indirect effect)
- sl -> rl (indirect effect)
- cora -> Arp1 group (indirect effect)
- drk -> 105829535 [LCP2]
- drk -> Pi3K21B/Pi3K92E (indirect effect)
- Pi3K21B/Pi3K92E -> Akt (indirect effect)
- 105829535 [LCP2] -> Vav (indirect effect)
- Vav -> sl (indirect effect)
- Pi3K21B/Pi3K92E -> Pdk1 (indirect effect)
- Pdk1 -> Akt (indirect effect)

Genes
- Nrg (105835429): neuroglian isoform X1 [K06756]
- 105837307: ankyrin-2 isoform X2 [K09255]
- alpha-Spec (105840079): spectrin alpha chain [K06114]
- 114253837: LOW QUALITY PROTEIN: spectrin alpha chain-like [K06114]
- kst (105833457): spectrin beta chain, non-erythrocytic 5 isoform X1 [K06115]
- beta-Spec (105839473): spectrin beta chain isoform X1 [K06115]
- Arp1 (105828314): actin-5C [K05692]
- 105830473: actin, clone 403 [K05692]
- 105835740: actin, muscle [K05692]
- 105835742: actin-5, muscle-specific isoform X2 [K05692]
- PlexB (105829236): plexin-B [K06820]
- PlexA (105836679): plexin-A4 [K06820]
- 105828877: tubulin alpha-1 chain [K07374]
- 105831806: tubulin alpha-4A chain [K07374]
- 105832492: tubulin alpha-1C chain isoform X1 [K07374]
- 105836415: tubulin alpha-1 chain [K07374]
- 105838189: tubulin alpha-1 chain [K07374]
- 105840955: tubulin alpha-1 chain [K07374]
- 105829097: tubulin beta chain [K07375]
- 105839120: tubulin beta chain isoform X1 [K07375]
- 105839121: tubulin beta chain [K07375]
- 105839122: tubulin beta-1 chain [K07375]
- Cad96Ca (105830817): tyrosine kinase receptor Cad96Ca isoform X1 [K04362; EC 2.7.10.1]
- cora (105834658): uncharacterized protein LOC105834658 isoform X1 [K23961]
- Fas2 (105837928): fasciclin-2 isoform X1 [K06491]
- Appl (105832169): amyloid-beta-like protein isoform X1 [K04520]
- Nrx-IV (105832358): neurexin-4 isoform X1 [K07380]
- shaker (105838359): potassium voltage-gated channel protein Shaker isoform X4 [K04874]
- 105837537: dynein light chain 2, cytoplasmic [K10418]
- 105830683: netrin-1 [K06843]
- Fak (105833444): uncharacterized protein LOC105833444 isoform X1 [K05725; EC 2.7.10.2]
- Src64B (105829413): tyrosine-protein kinase Src64B isoform X1 [K05704; EC 2.7.10.2]
- Rho1 (105828603): ras-like GTP-binding protein Rho1 isoform X1 [K04513]
- 105834494: cdc42 homolog [K04393]
- 105840933: cdc42 homolog [K04393]
- 118644791: cdc42 homolog [K04393]
- Mtl (105833813): ras-related C3 botulinum toxin substrate 1 [K04392]
- 105839779: ras-like GTP-binding protein RhoL isoform X1 [K04392]
- Rac1 (105840874): ras-related protein Rac1 isoform X1 [K04392]
- sl (105833149): 1-phosphatidylinositol 4,5-bisphosphate phosphodiesterase gamma-1 [K01116; EC 3.1.4.11]
- 105828808: netrin receptor UNC5C isoform X1 [K07521]
- 105840115: netrin receptor UNC5C isoform X1 [K07521]
- 105836746: tyrosine-protein phosphatase corkscrew [K07293; EC 3.1.3.48]
- 105834056: slit homolog 2 protein [K06838]
- sli (105837603): protein slit isoform X2 [K06839]
- 105834058: roundabout homolog 2 [K06754]
- 105835085: SLIT-ROBO Rho GTPase-activating protein 1 isoform X1 [K07526]
- Abl (105833316): tyrosine-protein kinase Abl isoform X1 [K06619; EC 2.7.10.2]
- Akt (105837266): RAC-beta serine/threonine-protein kinase B [K04456; EC 2.7.11.1]
- 105830340: glycogen synthase kinase-3 beta isoform X1 [K03083; EC 2.7.11.26]
- 105835473: armadillo segment polarity protein isoform X1 [K02105]
- 105835888: CDK5 and ABL1 enzyme substrate 2 isoform X1 [K28621]
- sns (105832753): nephrin isoform X1 [K24496]
- 105835895: neural Wiskott-Aldrich syndrome protein [K23612]
- mbt (105835041): serine/threonine-protein kinase PAK mbt [K05736; EC 2.7.11.1]
- zip (105837864): myosin heavy chain, non-muscle isoform X4 [K10352]
- sqh (105833233): myosin regulatory light chain sqh [K12757]
- Mlc-c (105833643): myosin-2 essential light chain isoform X2 [K12751]
- IRSp53 (105829243): LOW QUALITY PROTEIN: uncharacterized protein LOC105829243 [K05627]
- Pax (105835936): leupaxin isoform X1 [K05760]
- Arf51F (105837543): ADP-ribosylation factor 6 [K07941]
- 105834888: irregular chiasm C-roughest protein isoform X1 [K25874]
- pyd (105832524): tight junction protein ZO-2 isoform X1 [K05701]
- 105828604: membrane-associated guanylate kinase, WW and PDZ domain-containing protein 1 isoform X1 [K05631]
- dock (105831384): cytoplasmic protein NCK1 isoform X1 [K19862]
- Arp2 (105832856): actin-related protein 2 isoform X1 [K17260]
- 105837299: actin-related protein 2-A [K17260]
- Arp3 (105832196): actin-related protein 3 [K18584]
- Arpc1 (105833302): actin-related protein 2/3 complex subunit 1A-A isoform X1 [K05757]
- Arpc2 (105838652): probable actin-related protein 2/3 complex subunit 2 [K05758]
- Arpc3A (105830843): actin-related protein 2/3 complex subunit 3 [K05756]
- Arpc4 (105829961): actin-related protein 2/3 complex subunit 4 [K05755]
- Arpc5 (105837086): actin-related protein 2/3 complex subunit 5 [K05754]
- 105830207: partitioning defective 3 homolog [K04237]
- par-6 (105828780): partitioning defective 6 homolog gamma [K06093]
- aPKC (105832064): atypical protein kinase C isoform X1 [K06069; EC 2.7.11.13]
- CASK (105833113): peripheral plasma membrane protein CASK isoform X1 [K06103; EC 2.7.11.1]
- Pkc53E (105833362): protein kinase C, brain isozyme isoform X1 [K02677; EC 2.7.11.13]
- 105835049: mitogen-activated protein kinase p38b isoform X1 [K04441; EC 2.7.11.24]
- bsk (105837888): stress-activated protein kinase JNK isoform X2 [K04440; EC 2.7.11.24]
- rl (105840576): mitogen-activated protein kinase 1 [K04371; EC 2.7.11.24]
- 105833066: calcium/calmodulin-dependent protein kinase type IV isoform X1 [K00907; EC 2.7.11.18]
- Actn (105832851): alpha-actinin, sarcomeric isoform X1 [K05699]
- Dok (105836961): docking protein 3 [K20234]
- vap (105833936): ras GTPase-activating protein 1 [K04352]
- 105832175: tyrosine-protein kinase CSK isoform X3 [K05728; EC 2.7.10.4]
- Pi3K92E (105830851): phosphatidylinositol 4,5-bisphosphate 3-kinase catalytic subunit beta isoform [K00922; EC 2.7.1.153]
- Pi3K21B (105831984): uncharacterized protein LOC105831984 isoform X1 [K02649]
- drk (105836050): growth factor receptor-bound protein 2 [K04364]
- Pdk1 (105829835): 3-phosphoinositide-dependent protein kinase 1 isoform X2 [K06276; EC 2.7.11.1]
- mys (105830400): integrin beta-PS isoform X2 [K05719]
- 105832917: integrin beta-PS isoform X1 [K05719]
- cno (105834788): afadin isoform X8 [K05702]
- 105831101: rap guanine nucleotide exchange factor 2 isoform X3 [K08018]
- Rap1 (105834702): ras-related protein Rap1 [K04353]
- Lar (105840160): tyrosine-protein phosphatase Lar isoform X1 [K05695; EC 3.1.3.48]
- 105833648: uncharacterized protein LOC105833648 [K07378]
- NLG-3 (105833649): neuroligin-4, X-linked [K07378]
- NLG-4 (105833651): neuroligin-4, Y-linked [K07378]
- 105834072: esterase E4 isoform X1 [K07378]
- NLG-5 (105839462): neuroligin-4, X-linked [K07378]
- 105839535: neuroligin-1 [K07378]
- Liprin-alpha (105833660): liprin-alpha-1 isoform X1 [K26226]
- Grip (105830797): glutamate receptor-interacting protein 1 isoform X1 [K20251]
- ckn (105836976): caskin-1 isoform X1 [K21952]
- 105834241: uncharacterized protein LOC105834241 isoform X1 [K20128]
- smash (105839807): serine-rich adhesin for platelets [K06084]
- CAP (105831139): uncharacterized protein LOC105831139 isoform X1 [K06086]
- Vinc (105838585): vinculin isoform X1 [K05700]
- 105839440: cell adhesion molecule 2 [K06782]
- 105838549: zwei Ig domain protein zig-8 [K06783]
- vari (105835357): MAGUK p55 subfamily member 6 isoform X3 [K28619]
- 105829535: lymphocyte cytosolic protein 2 isoform X1 [K07361]
- Vav (105837553): protein vav isoform X2 [K05730]
- Arr2 (105833829): arrestin homolog [K13805]
- Dsor1 (105834200): dual specificity mitogen-activated protein kinase kinase dSOR1 isoform X1 [K04368; EC 2.7.12.2]
